Pentose phosphate pathway in Neisseria canis

Class: Carbohydrate degradation. Proteins placed by automatic annotation (unreviewed entries).

Sub-pathway: D-ribose 5-phosphate from D-ribulose 5-phosphate (non-oxidative stage)
Step 1 of 1: ribose-5-phosphate isomerase (EC 5.3.1.6). Genes: rpiA (NCTC10296_00015, A0A1X3CSF6)
  aldehydo-D-ribose 5-phosphate = D-ribulose 5-phosphate [RHEA:14657]

Sub-pathway: D-glyceraldehyde 3-phosphate and beta-D-fructose 6-phosphate from D-ribose 5-phosphate and D-xylulose 5-phosphate (non-oxidative stage)
Step 2 of 3: transaldolase (EC 2.2.1.2). Genes: tal (NCTC10296_00280, A0A448D5T7)
  D-sedoheptulose 7-phosphate + D-glyceraldehyde 3-phosphate = D-erythrose 4-phosphate + beta-D-fructose 6-phosphate [RHEA:17053]

Sub-pathway: D-ribulose 5-phosphate from D-glucose 6-phosphate (oxidative stage)
Step 1 of 3: glucose-6-phosphate dehydrogenase (NADP(+)) (EC 1.1.1.49); glucose-6-phosphate dehydrogenase [NAD(P)(+)] (EC 1.1.1.363). Genes: zwf (NCTC10296_00316, A0A1X3D0V8)
  D-glucose 6-phosphate + NADP(+) = 6-phospho-D-glucono-1,5-lactone + NADPH + H(+) [RHEA:15841]
Step 2 of 3: 6-phosphogluconolactonase (EC 3.1.1.31). Genes: pgl (NCTC10296_00315, A0A1X3D0Z8)
  6-phospho-D-glucono-1,5-lactone + H2O = 6-phospho-D-gluconate + H(+) [RHEA:12556]
Step 3 of 3: phosphogluconate dehydrogenase (NADP(+)-dependent, decarboxylating) (EC 1.1.1.44). Genes: yqjI (NCTC10296_00533, A0A1X3CWD7)
  6-phospho-D-gluconate + NADP(+) = D-ribulose 5-phosphate + CO2 + NADPH [RHEA:10116]
